Thiamine diphosphate biosynthesis in Acinetobacter rudis CIP 110305

Class: Cofactor biosynthesis. Proteins placed by automatic annotation (unreviewed entries).

Sub-pathway: 4-methyl-5-(2-phosphoethyl)-thiazole from 5-(2-hydroxyethyl)-4-methylthiazole
Step 1 of 1: hydroxyethylthiazole kinase (EC 2.7.1.50). Genes: thiM (F945_02114, S3N4I2)
  5-(2-hydroxyethyl)-4-methylthiazole + ATP = 4-methyl-5-(2-phosphooxyethyl)-thiazole + ADP + H(+) [RHEA:24212]

Sub-pathway: thiamine phosphate from 4-amino-2-methyl-5-diphosphomethylpyrimidine and 4-methyl-5-(2-phosphoethyl)-thiazole
Step 1 of 1: thiamine phosphate synthase (EC 2.5.1.3). Genes: thiE (F945_01117, S3N7Q9)
  4-methyl-5-(2-phosphooxyethyl)-thiazole + 4-amino-2-methyl-5-(diphosphooxymethyl)pyrimidine + H(+) = thiamine phosphate + diphosphate [RHEA:22328]
  2-(2-carboxy-4-methylthiazol-5-yl)ethyl phosphate + 4-amino-2-methyl-5-(diphosphooxymethyl)pyrimidine + 2 H(+) = thiamine phosphate + CO2 + diphosphate [RHEA:47848]
  2-[(2R,5Z)-2-carboxy-4-methylthiazol-5(2H)-ylidene]ethyl phosphate + 4-amino-2-methyl-5-(diphosphooxymethyl)pyrimidine + 2 H(+) = thiamine phosphate + CO2 + diphosphate [RHEA:47844]

Sub-pathway: thiamine diphosphate from thiamine phosphate
Step 1 of 1: thiamine-phosphate kinase (EC 2.7.4.16). Genes: thiL (F945_00167, S3NSV6)
  thiamine phosphate + ATP = thiamine diphosphate + ADP [RHEA:15913]

Not placed at a step:
Member: phosphomethylpyrimidine synthase (EC 4.1.99.17). Genes: thiC (F945_00275, S3PSB3)
  5-amino-1-(5-phospho-beta-D-ribosyl)imidazole + S-adenosyl-L-methionine = 4-amino-2-methyl-5-(phosphooxymethyl)pyrimidine + CO + 5'-deoxyadenosine + formate + L-methionine + 3 H(+) [RHEA:24840]
Member: thiazole synthase (EC 2.8.1.10). Genes: thiG (F945_01066, S3NF34)
  [ThiS sulfur-carrier protein]-C-terminal-Gly-aminoethanethioate + 2-iminoacetate + 1-deoxy-D-xylulose 5-phosphate = [ThiS sulfur-carrier protein]-C-terminal Gly-Gly + 2-[(2R,5Z)-2-carboxy-4-methylthiazol-5(2H)-ylidene]ethyl phosphate + 2 H2O + H(+) [RHEA:26297]
Member: aminopyrimidine aminohydrolase (EC 3.5.99.2). Genes: F945_00315 (S3P2D4)
  4-amino-5-aminomethyl-2-methylpyrimidine + H2O = 4-amino-5-hydroxymethyl-2-methylpyrimidine + NH4(+) [RHEA:31799]
  thiamine + H2O = 5-(2-hydroxyethyl)-4-methylthiazole + 4-amino-5-hydroxymethyl-2-methylpyrimidine + H(+) [RHEA:17509]
Other members. Genes: F945_02979 (S3MSD2)
